L-threonine biosynthesis in Hanamia caeni

Class: Amino-acid biosynthesis. Proteins placed by automatic annotation (unreviewed entries).

Sub-pathway: L-threonine from L-aspartate
Step 1 of 5: aspartate kinase (EC 2.7.2.4). Genes: EFY79_12990 (A0A3M9ND85), EFY79_08035 (A0A3M9NHQ9)
  L-aspartate + ATP = 4-phospho-L-aspartate + ADP [RHEA:23776]
Step 1 of 5: aspartate kinase (EC 2.7.2.4); homoserine dehydrogenase (EC 1.1.1.3). Genes: EFY79_11850 (A0A3M9NCV1)
  L-aspartate + ATP = 4-phospho-L-aspartate + ADP [RHEA:23776]
  L-homoserine + NAD(+) = L-aspartate 4-semialdehyde + NADH + H(+) [RHEA:15757]
  L-homoserine + NADP(+) = L-aspartate 4-semialdehyde + NADPH + H(+) [RHEA:15761]
Step 2 of 5: aspartate-semialdehyde dehydrogenase (EC 1.2.1.11). Genes: asd (EFY79_03270, A0A3M9NLM7)
  L-aspartate 4-semialdehyde + phosphate + NADP(+) = 4-phospho-L-aspartate + NADPH + H(+) [RHEA:24284]
Step 3 of 5: homoserine dehydrogenase (EC 1.1.1.3). Genes: EFY79_10995 (A0A3M9NEU8)
  L-homoserine + NADP(+) = L-aspartate 4-semialdehyde + NADPH + H(+) [RHEA:15761]
Step 4 of 5: homoserine kinase (EC 2.7.1.39). Genes: thrB (EFY79_11855, A0A3M9NEL0)
  L-homoserine + ATP = O-phospho-L-homoserine + ADP + H(+) [RHEA:13985]
